Pathway: Fluorobenzoate degradation - Lacibacter sediminis
KEGG pathway lacs00364
Organism: Lacibacter sediminis (Prokaryotes > Bacteria > Bacteroidota > Lacibacter)
Derived from the reference map by orthology, which does not show that the pathway is active here.
Class: Metabolism > Xenobiotics biodegradation and metabolism

## Reactions
  3-Fluorocatechol => 2-Fluoro-cis,cis-muconate. 3-Fluorocatechol + Oxygen <=> 2-Fluoro-cis,cis-muconate (R08114, EC 1.13.11.1). Catalysed by catechol 1,2-dioxygenase: H4075_21120.
  4-Fluorocatechol => 3-Fluoro-cis,cis-muconate. 4-Fluorocatechol + Oxygen <=> 3-Fluoro-cis,cis-muconate (R08115, EC 1.13.11.1). Catalysed by catechol 1,2-dioxygenase: H4075_21120.
